Peptidoglycan biosynthesis in Anaerospora hongkongensis

Class: Cell wall biogenesis. Proteins placed by automatic annotation (unreviewed entries).

Member: D-alanine--D-alanine ligase (EC 6.3.2.4). Genes: ddl (EV210_101471, A0A4R1Q2S3), ddl (EV210_11338, A0A4V2Q888)
  2 D-alanine + ATP = D-alanyl-D-alanine + ADP + phosphate + H(+) [RHEA:11224]
Member: UDP-N-acetylmuramate dehydrogenase (EC 1.3.1.98). Genes: murB (EV210_11659, A0A4R1PUT0)
  UDP-N-acetyl-alpha-D-muramate + NADP(+) = UDP-N-acetyl-3-O-(1-carboxyvinyl)-alpha-D-glucosamine + NADPH + H(+) [RHEA:12248]
Member: glutamate racemase (EC 5.1.1.3). Genes: murI (EV210_11127, A0A4R1PUA6), murI (EV210_103229, A0A4V6NGB6)
  L-glutamate = D-glutamate [RHEA:12813]
Member: UDP-N-acetylmuramoyl-L-alanine--D-glutamate ligase (EC 6.3.2.9). Genes: murD (EV210_101476, A0A4R1QBD5)
  UDP-N-acetyl-alpha-D-muramoyl-L-alanine + D-glutamate + ATP = UDP-N-acetyl-alpha-D-muramoyl-L-alanyl-D-glutamate + ADP + phosphate + H(+) [RHEA:16429]
Member: UDP-N-acetylglucosamine 1-carboxyvinyltransferase (EC 2.5.1.7). Genes: murA (EV210_11951, A0A4R1PR28), murA (EV210_101472, A0A4R1QCR0)
  phosphoenolpyruvate + UDP-N-acetyl-alpha-D-glucosamine = UDP-N-acetyl-3-O-(1-carboxyvinyl)-alpha-D-glucosamine + phosphate [RHEA:18681]
Member: UDP-N-acetylmuramate--L-alanine ligase (EC 6.3.2.8). Genes: murC (EV210_101473, A0A4R1Q5E3)
  UDP-N-acetyl-alpha-D-muramate + L-alanine + ATP = UDP-N-acetyl-alpha-D-muramoyl-L-alanine + ADP + phosphate + H(+) [RHEA:23372]
Member: UDP-N-acetylmuramoyl-L-alanyl-D-glutamate--2,6-diaminopimelate ligase (EC 6.3.2.13). Genes: murE (EV210_101479, A0A4R1Q429)
  UDP-N-acetyl-alpha-D-muramoyl-L-alanyl-D-glutamate + meso-2,6-diaminopimelate + ATP = UDP-N-acetyl-alpha-D-muramoyl-L-alanyl-gamma-D-glutamyl-meso-2,6-diaminopimelate + ADP + phosphate + H(+) [RHEA:23676]
Member: peptidoglycan glycosyltransferase (EC 2.4.99.28). Genes: rodA (EV210_108117, A0A4R1Q5T6)
  [GlcNAc-(1->4)-Mur2Ac(oyl-L-Ala-gamma-D-Glu-L-Lys-D-Ala-D-Ala)](n)-di-trans,octa-cis-undecaprenyl diphosphate + beta-D-GlcNAc-(1->4)-Mur2Ac(oyl-L-Ala-gamma-D-Glu-L-Lys-D-Ala-D-Ala)-di-trans,octa-cis-undecaprenyl diphosphate = [GlcNAc-(1->4)-Mur2Ac(oyl-L-Ala-gamma-D-Glu-L-Lys-D-Ala-D-Ala)](n+1)-di-trans,octa-cis-undecaprenyl diphosphate + di-trans,octa-cis-undecaprenyl diphosphate + H(+) [RHEA:23708]
Member: UDP-N-acetylmuramoyl-tripeptide--D-alanyl-D-alanine ligase (EC 6.3.2.10). Genes: murF (EV210_101478, A0A4R1Q368)
  D-alanyl-D-alanine + UDP-N-acetyl-alpha-D-muramoyl-L-alanyl-gamma-D-glutamyl-meso-2,6-diaminopimelate + ATP = UDP-N-acetyl-alpha-D-muramoyl-L-alanyl-gamma-D-glutamyl-meso-2,6-diaminopimeloyl-D-alanyl-D-alanine + ADP + phosphate + H(+) [RHEA:28374]
Member: phospho-N-acetylmuramoyl-pentapeptide-transferase (EC 2.7.8.13). Genes: mraY (EV210_101477, A0A4R1Q6Q5)
  UDP-N-acetyl-alpha-D-muramoyl-L-alanyl-gamma-D-glutamyl-meso-2,6-diaminopimeloyl-D-alanyl-D-alanine + di-trans,octa-cis-undecaprenyl phosphate = di-trans,octa-cis-undecaprenyl diphospho-N-acetyl-alpha-D-muramoyl-L-alanyl-D-glutamyl-meso-2,6-diaminopimeloyl-D-alanyl-D-alanine + UMP [RHEA:28386]
Member: undecaprenyldiphospho-muramoylpentapeptide beta-N-acetylglucosaminyltransferase (EC 2.4.1.227). Genes: murG (EV210_101474, A0A4V2Q959)
  di-trans,octa-cis-undecaprenyl diphospho-N-acetyl-alpha-D-muramoyl-L-alanyl-D-glutamyl-meso-2,6-diaminopimeloyl-D-alanyl-D-alanine + UDP-N-acetyl-alpha-D-glucosamine = di-trans,octa-cis-undecaprenyl diphospho-[N-acetyl-alpha-D-glucosaminyl-(1->4)]-N-acetyl-alpha-D-muramoyl-L-alanyl-D-glutamyl-meso-2,6-diaminopimeloyl-D-alanyl-D-alanine + UDP + H(+) [RHEA:31227]
Other members. Genes: EV210_12130 (A0A4R1PNZ2), EV210_10621 (A0A4R1PX23), EV210_102111 (A0A4R1Q0K1), EV210_102213 (A0A4R1Q262), EV210_101491 (A0A4R1Q2T9), EV210_101283 (A0A4R1Q4Y0), EV210_101262 (A0A4R1QC76), EV210_11846 (A0A4V2Q7T9), EV210_11625 (A0A4V2Q7Z2), EV210_11264 (A0A4V6NG93)
